Organism: Miscanthus sinensis
Source: MapMan bin assignment (PLAZA 5.0)

Genes assigned to this bin (2):
- Misin16G256900
- Misin17G260800

MapMan bin: Cell cycle organisation > mitosis and meiosis > sister chromatid separation > cohesin regulator complex > component SMC3/TTN7
Identifier: 13.3.4.1.2
Parent bin: Cell cycle organisation > mitosis and meiosis > sister chromatid separation > cohesin regulator complex
